Leucoagaricus gongylophorus (Leugo1_1)

Carbohydrate-active enzymes of this genome, by CAZy family (JGI protein ids).
Taxonomy ID: 79220
Lineage: cellular organisms; Eukaryota; Opisthokonta; Fungi; Dikarya; Basidiomycota; Agaricomycotina; Agaricomycetes; Agaricomycetidae; Agaricales; Agaricineae; Agaricaceae; Leucocoprinus
PMID: 23584789
Glycoside Hydrolases (GH) in 132 proteins; GlycosylTransferases (GT) in 41 proteins; Polysaccharide Lyases (PL) in 13 proteins; Carbohydrate Esterases (CE) in 14 proteins; Auxiliary Activitys (AA) in 54 proteins; Carbohydrate-Binding Modules (CBM) in 23 proteins

GH1
  53475
  53277
GH2
  51911
  49535
GH3
  53715
  50589
  49558
  50519
  51249
  50760
GH5
  52186
  52550
  49272
  50287
  50532
  50310
  51310
  51375
  51886
  52349
GH7
  53339
  48919
  52630
GH9
  49588
GH10
  52847
  52476
GH11
  51921
GH12
  52424
  53449
GH13
  51939
  49082
  51938
GH13+GT5
  50232
GH15
  52317
  49729
GH16
  52232
  48863
  49680
  51039
  51520
  50801
  52288
  49391
  52183
  50678
  51036
GH17
  49483
  50781
  49833
  52686
GH18
  53048
  49184
  52324
  49115
  50351
  53784
  49119
  52505
GH18+CBM5
  51181
GH20
  51645
  52134
GH27
  50475
  49127
  50268
GH28
  49300
  49669
  49103
GH29
  51080
GH31
  52180
  52158
  52373
  49800
  51627
  50432
GH35
  51665
  49555
  49389
GH37
  52724
  52588
  52175
GH38
  50165
GH43
  51925
  54038
  50520
GH43+CBM35
  49682
GH43+CBM91
  51819
GH45
  49051
GH47
  51432
  51433
  50968
  49050
  52459
GH51
  49507
GH53
  52898
GH55
  49492
  49491
GH63
  51632
  53230
GH71
  51524
  52562
GH72+CBM43
  51400
GH74+CBM1
  51247
GH78
  50362
  50658
GH79
  49041
  52622
  52712
  51007
  50575
GH85
  50463
GH88
  51374
GH92
  51044
  49131
  50517
GH95
  50960
  50961
GH105
  49576
  50049
GH115
  50727
GH125
  49561
GH128
  50006
  49565
GH133
  49081
GH152
  52761
GH154
  52504
GH195
  51803
GHnc
  49846
  49306
GT1
  51399
GT2
  48964
  51908
  52316
  49139
  49868
  49173
  49531
  48842
  51276
  52419
GT3
  52189
GT4
  52254
  53697
GT8
  51396
  51367
GT15
  50219
GT20
  53068
  49033
  52580
  52042
GT22
  51458
GT24
  50724
GT31
  49925
GT33
  49703
GT35
  49950
GT39
  51774
  51880
  50373
GT48
  52565
  52009
  54087
  52008
GT66
  51283
GT90
  49617
GTnc
  52745
  51519
  52672
GTnc+GT8
  52444
PL1
  50608
  49094
  53373
PL3
  52901
PL4
  48859
  52020
PL8
  51538
PL14
  50878
  52623
  53003
  49188
PL26
  48920
PL35
  50486
CE1+CBM1
  48784
CE4
  51604
  51557
  53010
  52011
  50740
CE5
  52220
CE8
  50172
  51663
CE9
  49786
CE12
  51031
  53090
CE16
  53168
AA1
  51092
  50338
  51322
  52763
  54139
  54143
  54144
  54166
  53917
  52111
  48930
  53914
  50340
  52110
AA3
  50782
  48938
  53420
  51248
  50306
  52146
  51657
  53396
  51161
  53670
  51262
  52780
  51571
  51190
  52917
  52276
  52954
  52569
  50908
AA5
  51207
  51894
  53423
  51893
  53186
  49475
  52184
AA6
  50523
  50711
AA8+AA3
  51971
AA9
  49712
  54198
  51750
  50059
  49006
  51749
  52149
  50565
AA12
  48954
AA14
  49970
CBM1
  51634
CBM1+CE15
  49666
CBM1+GH5
  50319
CBM1+GH6
  51505
CBM8+GH44
  52147
CBM12
  49361
CBM13
  52545
  51920
  52035
  53632
CBM20
  51321
CBM21
  52377
CBM35
  52269
CBM48
  49840
CBM48+GH13
  52286
CBM50+CBM50
  51105
CBMnc
  50766